One subsystem of Hypericibacter-adhaerens (paromita98/RECONSTRUCTION-OF-GENOME-SCALE-METABOLIC-MODEL), a genome-scale metabolic model of Hypericibacter adhaerens: 4 reactions and 1 gene.

1. L-Lysine:2-oxoglutarate 6-aminotransferase, EC 2.6.1.36
   2-Oxoglutarate + L-Lysine <-> L-Glutamate + 2-Aminoadipate 6-semialdehyde  (cytosol)
   KEGG R00457; MetaNetX MNXR106540

2. L-2-Aminoadipate-6-semialdehyde:NAD+ 6-oxidoreductase, EC 1.2.1.31
   H2O + NAD + 2-Aminoadipate 6-semialdehyde <-> 2 H+ + NADH + L-2-Aminoadipate  (cytosol)
   Genes: NZ_CP042582_1_5031682_5033133
   KEGG R03102; MetaNetX MNXR95158

3. L-2-Aminoadipate-6-semialdehyde:NADP+ 6-oxidoreductase, EC 1.2.1.31
   H2O + NADP + 2-Aminoadipate 6-semialdehyde <-> 2 H+ + NADPH + L-2-Aminoadipate  (cytosol)
   Genes: NZ_CP042582_1_5031682_5033133
   KEGG R03103; MetaNetX MNXR107948

4. L-2-Aminoadipate-6-semialdehyde:NAD(P)+ 6-oxidoreductase, EC 1.2.1.31
   PPi + alpha-Aminoadipoyl-C6-AMP -> ATP + L-2-Aminoadipate  (cytosol)
   Genes: NZ_CP042582_1_5031682_5033133
   KEGG R03098; MetaNetX MNXR107947

Subsystem: L-lysine degradation VI